SRR22360832_bin.23 (ParkinsonLab/Chicken_microbiome): (S)-lactate fermentation to propanoate, acetate and hydrogen
Organism: Candidatus Scatosoma pullistercoris
5 reactions and 4 genes.

1. acetyl-CoA:phosphate acetyltransferase (rxn00173_c0), EC 2.3.1.8
   Phosphate + Acetyl-CoA <=> CoA + Acetylphosphate  (cytosol)
   Genes: k141_20758_2_790
   KEGG R00230; MetaNetX MNXR103319

2. ATP:acetate phosphotransferase (rxn00225_c0), EC 2.7.2.1
   ATP + Acetate <=> ADP + Acetylphosphate  (cytosol)
   Genes: k141_20758_821_2059
   KEGG R00315; MetaNetX MNXR95269

3. (S)-Lactate:NAD+ oxidoreductase (rxn00499_c0), EC 1.1.1.27
   NAD + L-Lactate <=> H+ + NADH + Pyruvate  (cytosol)
   Genes: k141_233957_3923_2994
   KEGG R00703; MetaNetX MNXR101040

4. (S)-malate hydro-lyase (fumarate-forming) (rxn00799_c0), EC 4.2.1.2
   L-Malate <=> H2O + Fumarate  (cytosol)
   Genes: k141_233957_2918_1548
   KEGG R01082; MetaNetX MNXR99705

5. 3-Mercaptolactate:NAD+ oxidoreductase (rxn02228_c0), EC 1.1.1.27
   NAD + 3-Mercaptolactate <=> H+ + NADH + Mercaptopyruvate  (cytosol)
   Genes: k141_233957_3923_2994
   KEGG R03104; MetaNetX MNXR107949